AMP biosynthesis via de novo pathway in Frigidibacter mobilis

Class: Purine metabolism. Proteins placed by automatic annotation (unreviewed entries).

Sub-pathway: AMP from IMP
Step 1 of 2: adenylosuccinate synthase (EC 6.3.4.4). Genes: purA (AKL17_2744, A0A165SPV9)
  IMP + L-aspartate + GTP = N(6)-(1,2-dicarboxyethyl)-AMP + GDP + phosphate + 2 H(+) [RHEA:15753]
Step 2 of 2: adenylosuccinate lyase (EC 4.3.2.2). Genes: AKL17_2651 (A0A159Z411)
  (2S)-2-[5-amino-1-(5-phospho-beta-D-ribosyl)imidazole-4-carboxamido]succinate = 5-amino-1-(5-phospho-beta-D-ribosyl)imidazole-4-carboxamide + fumarate [RHEA:23920]
  N(6)-(1,2-dicarboxyethyl)-AMP = fumarate + AMP [RHEA:16853]
